Dimethylallyl diphosphate biosynthesis in Spirosoma endbachense

Class: Isoprenoid biosynthesis. Proteins placed by automatic annotation (unreviewed entries).

Other members. Genes: GJR95_21770 (A0A6P1W0A6)
